Guanine degradation in Lucilia cuprina

Class: Purine metabolism. Proteins placed by automatic annotation (unreviewed entries).

Sub-pathway: xanthine from guanine
Step 1 of 1: guanine deaminase (EC 3.5.4.3). Genes: FF38_12603 (A0A0L0BQC6)
  guanine + H2O + H(+) = xanthine + NH4(+) [RHEA:14665]
